7,8-dihydroneopterin triphosphate biosynthesis in Planococcus halocryophilus

Class: Cofactor biosynthesis. Proteins placed by automatic annotation (unreviewed entries).

Sub-pathway: 7,8-dihydroneopterin triphosphate from GTP
Step 1 of 1: GTP cyclohydrolase I (EC 3.5.4.16). Genes: folE (BBI08_05880, A0A1C7DW37)
  GTP + H2O = 7,8-dihydroneopterin 3'-triphosphate + formate + H(+) [RHEA:17473]
